Organism: Pseudogymnoascus destructans 20631-21. Proteins placed by automatic annotation (unreviewed entries).

Sub-pathway: UDP-alpha-D-glucuronate from UDP-alpha-D-glucose
Step 1 of 1: UDP-glucose 6-dehydrogenase (EC 1.1.1.22). Genes: GMDG_08982 (L8FUB9)
  UDP-alpha-D-glucose + 2 NAD(+) + H2O = UDP-alpha-D-glucuronate + 2 NADH + 3 H(+) [RHEA:23596]

Pathway: UDP-alpha-D-glucuronate biosynthesis (nucleotide-sugar biosynthesis) in Pseudogymnoascus destructans 20631-21.
